MapMan bin: Chromatin organisation > nucleosome remodeling > CHD chromatin remodeling activities
Species: Cucumis sativus L.
Database: MapMan bin assignment (PLAZA 5.0)
Identifier: 12.4.7
Parent bin: Chromatin organisation > nucleosome remodeling
Child terms with annotated genes: Chromatin organisation > nucleosome remodeling > CHD chromatin remodeling activities > CHD1-type chromatin remodeling factor (CHR5) (1); Chromatin organisation > nucleosome remodeling > CHD chromatin remodeling activities > CHD3-type chromatin remodeling factor (PKL/PKR) (2)

Chromatin organisation > nucleosome remodeling > CHD chromatin remodeling activities > CHD1-type chromatin remodeling factor (CHR5) (1):
CsaV3_6G039100

Chromatin organisation > nucleosome remodeling > CHD chromatin remodeling activities > CHD3-type chromatin remodeling factor (PKL/PKR) (2):
CsaV3_4G036700, CsaV3_6G052880
